# Degradation of flavonoids - Croceicoccus marinus
KEGG pathway cman00946
Organism: Croceicoccus marinus (Prokaryotes > Bacteria > Alphaproteobacteria > Croceicoccus)
Projected from a reference pathway through KEGG orthologs, so not all of it need apply to this organism.
Class: Metabolism > Biosynthesis of other secondary metabolites

Flavonoids are polyphenolic compounds with the C6-C3-C6 skeleton structure. Natural flavonoids, including their O-glycoside and C-glycoside forms, are synthesized as plant secondary metabolites and thus ubiquitously found in foods of plant origin. Because of the potential health benefits of dietary flavonoids, there has been much interest in characterizing the involvement of gut microbiome and identifying key metabolites and their interactions. For example, equol metabolized from soy products is known to have estrogenic activity.

## Reactions
- Daidzin => Daidzein. Daidzin + H2O <=> Daidzein + beta-D-Glucose (R13051, EC 3.2.1.21). Catalysed by beta-glucosidase: A9D14_07145, A9D14_07200, A9D14_07205, A9D14_07925, A9D14_10980, A9D14_15950, A9D14_16980, A9D14_17325.
- Genistin => Genistein. Genistin + H2O <=> Genistein + beta-D-Glucose (R13052, EC 3.2.1.21). Catalysed by beta-glucosidase: A9D14_07145, A9D14_07200, A9D14_07205, A9D14_07925, A9D14_10980, A9D14_15950, A9D14_16980, A9D14_17325.
- Isoquercitrin => Quercetin. Isoquercitrin + H2O <=> Quercetin + beta-D-Glucose (R13065, EC 3.2.1.21). Catalysed by beta-glucosidase: A9D14_07145, A9D14_07200, A9D14_07205, A9D14_07925, A9D14_10980, A9D14_15950, A9D14_16980, A9D14_17325.
- Naringenin 7-O-beta-D-glucoside => Naringenin. Naringenin 7-O-beta-D-glucoside + H2O <=> Naringenin + beta-D-Glucose (R13081, EC 3.2.1.21). Catalysed by beta-glucosidase: A9D14_07145, A9D14_07200, A9D14_07205, A9D14_07925, A9D14_10980, A9D14_15950, A9D14_16980, A9D14_17325.
